Organism: Streptomyces reniochalinae. Proteins placed by automatic annotation (unreviewed entries).

Sub-pathway: L-homoserine from L-aspartate
Step 1 of 3: aspartate kinase (EC 2.7.2.4). Genes: DQ392_03495 (A0A367F2L9)
  L-aspartate + ATP = 4-phospho-L-aspartate + ADP [RHEA:23776]
Step 2 of 3: aspartate-semialdehyde dehydrogenase (EC 1.2.1.11). Genes: asd (DQ392_01035, A0A367F5J6)
  L-aspartate 4-semialdehyde + phosphate + NADP(+) = 4-phospho-L-aspartate + NADPH + H(+) [RHEA:24284]
Step 3 of 3: homoserine dehydrogenase (EC 1.1.1.3). Genes: DQ392_03775 (A0A367F0S6)
  L-homoserine + NAD(+) = L-aspartate 4-semialdehyde + NADH + H(+) [RHEA:15757]
  L-homoserine + NADP(+) = L-aspartate 4-semialdehyde + NADPH + H(+) [RHEA:15761]

Sub-pathway: L-methionine from L-homocysteine (MetE route)
Step 1 of 1: 5-methyltetrahydropteroyltriglutamate--homocysteine S-methyltransferase (EC 2.1.1.14). Genes: metE (DQ392_00125, A0A367F5T6)
  5-methyltetrahydropteroyltri-L-glutamate + L-homocysteine = tetrahydropteroyltri-L-glutamate + L-methionine [RHEA:21196]

Sub-pathway: L-methionine from L-homocysteine (MetH route)
Step 1 of 1: methionine synthase (EC 2.1.1.13). Genes: metH (DQ392_13340, A0A367EMR7)
  (6S)-5-methyl-5,6,7,8-tetrahydrofolate + L-homocysteine = (6S)-5,6,7,8-tetrahydrofolate + L-methionine [RHEA:11172]

Pathway: L-methionine biosynthesis via de novo pathway (amino-acid biosynthesis) in Streptomyces reniochalinae.
